Lipoprotein biosynthesis (diacylglyceryl transfer) in Nitrococcus mobilis Nb-231

Class: Protein modification. Proteins placed by automatic annotation (unreviewed entries).

Member: phosphatidylglycerol--prolipoprotein diacylglyceryl transferase (EC 2.5.1.145). Genes: lgt (NB231_13146, A4BS82)
  L-cysteinyl-[prolipoprotein] + a 1,2-diacyl-sn-glycero-3-phospho-(1'-sn-glycerol) = an S-1,2-diacyl-sn-glyceryl-L-cysteinyl-[prolipoprotein] + sn-glycerol 1-phosphate + H(+) [RHEA:56712]
